Citrate cycle (TCA cycle) in unclassified Erysipelotrichaceae (metagenomic species pangenome msp_0231)
Subsystem of Gut microbiome atlas model msp_0231, a genome-scale metabolic model of unclassified Erysipelotrichaceae (metagenomic species pangenome msp_0231). It holds 5 reactions.
The model file names no subsystems; reactions are grouped by the subsystem or pathway that their identifiers have in BiGG, VMH, KEGG or MetaCyc, so a group may be only a fragment of its pathway.

1. Citrate oxaloacetate-lyase ((pro-3S)-CH2COO- -> acetyl-CoA), EC 2.3.3.1, 2.3.3.3, 4.1.3.7
   H2O + Acetyl-CoA + Oxaloacetate → CoA + H+ + Citrate  (cytosol)

2. citrate hydro-lyase, EC 4.2.1.3, 4.2.1.4
   Citrate ⇌ H2O + cis-Aconitate  (cytosol)

3. isocitrate hydro-lyase, EC 4.2.1.3
   Isocitrate ⇌ H2O + cis-Aconitate  (cytosol)

4. (S)-Malate hydro-lyase, EC 4.2.1.2
   L-Malate ⇌ H2O + Fumarate  (cytosol)

5. Succinate:ubiquinone oxidoreductase, EC 1.3.5.1
   Succinate + Q ⇌ Fumarate + QH2  (cytosol)